MapMan bin: Cellular respiration > oxidative phosphorylation > cytochrome c reductase complex > component cytochrome c1
Species: Brassica napus
Database: MapMan bin assignment (PLAZA 5.0)
Identifier: 2.4.3.2
Parent bin: Cellular respiration > oxidative phosphorylation > cytochrome c reductase complex

Genes assigned to this bin (9):
C02p53900, A06p41380, C02p53880, C07p36290, C09p03510, C04p47630, A04p13870, A02p35210, A09p03310
